Methylglyoxal degradation in Oxyruncus cristatus

Class: Secondary metabolite metabolism. Proteins placed by automatic annotation (unreviewed entries).

Sub-pathway: (R)-lactate from methylglyoxal
Step 1 of 2: lactoylglutathione lyase (EC 4.4.1.5). Genes: Glo1 (OXYCRI_R14403, A0A7L1A639)
  (R)-S-lactoylglutathione = methylglyoxal + glutathione [RHEA:19069]
